One subsystem of EMBL GEMs Rickettsia australis str Cutlack, a genome-scale metabolic model of Rickettsia australis str Cutlack: 88 reactions and 10 genes.
The model file names no subsystems; reactions are grouped by the subsystem or pathway that their identifiers have in BiGG, VMH, KEGG or MetaCyc, so a group may be only a fragment of its pathway.

- 1,2-Diacyl-sn-glycerol (didodecanoyl, n-C12:0) [periplasm] => 1,2-Diacyl-sn-glycerol (didodecanoyl, n-C12:0) [cytosol]. 1,2 diacylglycerol transport via flipping (periplasm to cytoplasm, n-C12:0), no gene assigned.
- 1,2-Diacyl-sn-glycerol (ditetradecanoyl, n-C14:0) [periplasm] => 1,2-Diacyl-sn-glycerol (ditetradecanoyl, n-C14:0) [cytosol]. 1,2 diacylglycerol transport via flipping (periplasm to cytoplasm, n-C14:0), no gene assigned.
- 1,2-Diacyl-sn-glycerol (ditetradec-7-enoyl, n-C14:1) [periplasm] => 1,2-Diacyl-sn-glycerol (ditetradec-7-enoyl, n-C14:1) [cytosol]. 1,2 diacylglycerol transport via flipping (periplasm to cytoplasm, n-C14:1), no gene assigned.
- 1,2-Diacyl-sn-glycerol (dihexadec-9-enoyl, n-C16:1) [periplasm] => 1,2-Diacyl-sn-glycerol (dihexadec-9-enoyl, n-C16:1) [cytosol]. 1,2 diacylglycerol transport via flipping (periplasm to cytoplasm, n-C16:1), no gene assigned.
- 1,2-Diacyl-sn-glycerol (dioctadec-11-enoyl, n-C18:1) [periplasm] => 1,2-Diacyl-sn-glycerol (dioctadec-11-enoyl, n-C18:1) [cytosol]. 1,2 diacylglycerol transport via flipping (periplasm to cytoplasm, n-C18:1), no gene assigned.
- 2-Acyl-sn-glycero-3-phosphoethanolamine (n-C12:0) [periplasm] => 2-Acyl-sn-glycero-3-phosphoethanolamine (n-C12:0) [cytosol]. 2-Acyl-sn-glycero-3-phosphoethanolamine (n-C12:0) transporter via facilitated diffusion (periplasm), no gene assigned.
- 2-Acyl-sn-glycero-3-phosphoethanolamine (n-C14:0) [periplasm] => 2-Acyl-sn-glycero-3-phosphoethanolamine (n-C14:0) [cytosol]. 2-Acyl-sn-glycero-3-phosphoethanolamine (n-C14:0) transporter via facilitated diffusion (periplasm), no gene assigned.
- 2-Acyl-sn-glycero-3-phosphoethanolamine (n-C14:1) [periplasm] => 2-Acyl-sn-glycero-3-phosphoethanolamine (n-C14:1) [cytosol]. 2-Acyl-sn-glycero-3-phosphoethanolamine (n-C14:1) transporter via facilitated diffusion (periplasm), no gene assigned.
- 2-Acyl-sn-glycero-3-phosphoethanolamine (n-C16:1) [periplasm] => 2-Acyl-sn-glycero-3-phosphoethanolamine (n-C16:1) [cytosol]. 2-Acyl-sn-glycero-3-phosphoethanolamine (n-C16:1) transporter via facilitated diffusion (periplasm), no gene assigned.
- 2-Acyl-sn-glycero-3-phosphoethanolamine (n-C18:1) [periplasm] => 2-Acyl-sn-glycero-3-phosphoethanolamine (n-C18:1) [cytosol]. 2-Acyl-sn-glycero-3-phosphoethanolamine (n-C18:1) transporter via facilitated diffusion (periplasm), no gene assigned.
- 2-Acyl-sn-glycero-3-phosphoglycerol (n-C12:0) [periplasm] => 2-Acyl-sn-glycero-3-phosphoglycerol (n-C12:0) [cytosol]. 2-Acyl-sn-glycero-3-phosphoglycerol (n-C12:0) transporter via facilitated diffusion (periplasm), no gene assigned.
- 2-Acyl-sn-glycero-3-phosphoglycerol (n-C14:0) [periplasm] => 2-Acyl-sn-glycero-3-phosphoglycerol (n-C14:0) [cytosol]. 2-Acyl-sn-glycero-3-phosphoglycerol (n-C14:0) transporter via facilitated diffusion (periplasm), no gene assigned.
- 2-Acyl-sn-glycero-3-phosphoglycerol (n-C14:1) [periplasm] => 2-Acyl-sn-glycero-3-phosphoglycerol (n-C14:1) [cytosol]. 2-Acyl-sn-glycero-3-phosphoglycerol (n-C14:1) transporter via facilitated diffusion (periplasm), no gene assigned.
- 2-Acyl-sn-glycero-3-phosphoglycerol (n-C16:0) [periplasm] => 2-Acyl-sn-glycero-3-phosphoglycerol (n-C16:0) [cytosol]. 2-Acyl-sn-glycero-3-phosphoglycerol (n-C16:0) transporter via facilitated diffusion (periplasm), no gene assigned.
- 2-Acyl-sn-glycero-3-phosphoglycerol (n-C16:1) [periplasm] => 2-Acyl-sn-glycero-3-phosphoglycerol (n-C16:1) [cytosol]. 2-Acyl-sn-glycero-3-phosphoglycerol (n-C16:1) transporter via facilitated diffusion (periplasm), no gene assigned.
- 2-Acyl-sn-glycero-3-phosphoglycerol (n-C18:0) [periplasm] => 2-Acyl-sn-glycero-3-phosphoglycerol (n-C18:0) [cytosol]. 2-Acyl-sn-glycero-3-phosphoglycerol (n-C18:0) transporter via facilitated diffusion (periplasm), no gene assigned.
- 2-Acyl-sn-glycero-3-phosphoglycerol (n-C18:1) [periplasm] => 2-Acyl-sn-glycero-3-phosphoglycerol (n-C18:1) [cytosol]. 2-Acyl-sn-glycero-3-phosphoglycerol (n-C18:1) transporter via facilitated diffusion (periplasm), no gene assigned.
- 2-Oxobutanoate [cytosol] + H+ [cytosol] => H+ [periplasm] + 2-Oxobutanoate [periplasm]. 2-oxobutanoate transport out via proton symport (periplasm), no gene assigned.
- H+ [periplasm] + 3-Oxoadipate [periplasm] <=> H+ [cytosol] + 3-Oxoadipate [cytosol]. 3OXOADPt LPAREN pp RPAREN, encoded by WP_081482393.1.
- Acetate [periplasm] + H+ [periplasm] <=> Acetate [cytosol] + H+ [cytosol]. Acetate reversible transport via proton symport (periplasm), encoded by WP_014413135.1.
- Adenine [periplasm] + H+ [periplasm] <=> Adenine [cytosol] + H+ [cytosol]. Adenine transport via proton symport (reversible) (periplasm), no gene assigned.
- 2-Oxoglutarate [periplasm] + H+ [periplasm] <=> 2-Oxoglutarate [cytosol] + H+ [cytosol]. 2-oxoglutarate reversible transport via symport (periplasm), encoded by WP_014412190.1 or WP_081482393.1.
- L-Arabinose [periplasm] + H+ [periplasm] <=> L-Arabinose [cytosol] + H+ [cytosol]. L-arabinose transport via proton symport (periplasm), encoded by WP_014412526.1.
- Agmatine [cytosol] + L-Arginine [periplasm] <=> L-Arginine [cytosol] + Agmatine [periplasm]. Arginine/agmatine antiport (periplasm), encoded by WP_014412649.1.
- L-Aspartate [periplasm] + 2 H+ [periplasm] => L-Aspartate [cytosol] + 2 H+ [cytosol]. Aspartate transport via proton symport (2 H) (periplasm), encoded by WP_014413135.1.
- H+ [periplasm] + Benzoate [periplasm] => H+ [cytosol] + Benzoate [cytosol]. Benzoate transport in via proton symport (periplasm), encoded by WP_014413135.1.
- CO2 [periplasm] <=> CO2 [cytosol]. CO2 transporter via diffusion (periplasm), spontaneous (no gene).
- L-Carnitine [periplasm] + H+ [periplasm] <=> L-Carnitine [cytosol] + H+ [cytosol]. L-carnitine outward transport (H+ antiport), encoded by WP_014412147.1 or WP_014412190.1.
- ATP [cytosol] + H2O [cytosol] + Crotonobetaine [periplasm] => ADP [cytosol] + Crotonobetaine [cytosol] + H+ [cytosol] + Phosphate [cytosol]. Crotonobetaine transport via ABC system (periplasm), no gene assigned.
- Crotonobetaine [periplasm] + H+ [periplasm] <=> Crotonobetaine [cytosol] + H+ [cytosol]. Cronobetaine outward transport (H+ antiport), encoded by WP_014412147.1 or WP_014412190.1.
- D-Alanine [periplasm] + H+ [periplasm] => D-Alanine [cytosol] + H+ [cytosol]. D-alanine transport in via proton symport (periplasm), no gene assigned.
- H+ [periplasm] + D Arabinose [periplasm] => H+ [cytosol] + D Arabinose [cytosol]. D-arabinose transport via proton symport (periplasm), encoded by WP_014412526.1.
- ATP [cytosol] + CoA [cytosol] + H+ [periplasm] + 3-Methylbutanoic acid [periplasm] => AMP [cytosol] + H+ [cytosol] + Diphosphate [cytosol] + Isovaleryl-CoA [cytosol]. Fatty-acid--CoA ligase (isovalerate transport via vectoral Co-A coupling), no gene assigned.
- GTP [cytosol] + H2O [cytosol] + Fe3+ [periplasm] => Fe3+ [cytosol] + GDP [cytosol] + H+ [cytosol] + Phosphate [cytosol]. Iron (III) transport via ABC system (GTP) (periplasm), no gene assigned.
- ATP [cytosol] + Enterochelin [cytosol] + H2O [cytosol] => ADP [cytosol] + H+ [cytosol] + Phosphate [cytosol] + Enterochelin [periplasm]. Enterochelin transport2 via ABC system periplasm, encoded by WP_014412936.1.
- Fumarate [periplasm] + 2 H+ [periplasm] => Fumarate [cytosol] + 2 H+ [cytosol]. Fumarate transport via proton symport (2 H) (periplasm), encoded by WP_014413135.1.
- D-Glucuronate [periplasm] + H+ [periplasm] <=> D-Glucuronate [cytosol] + H+ [cytosol]. D-glucuronate transport via proton symport, reversible (periplasm), no gene assigned.
- Glycine betaine [periplasm] + H+ [periplasm] => Glycine betaine [cytosol] + H+ [cytosol]. Glycine betaine transport via proton symport (periplasm), encoded by WP_014412190.1.
- Phosphate [cytosol] + Glycerol 3-phosphate [periplasm] => Glycerol 3-phosphate [cytosol] + Phosphate [periplasm]. Glycerol-3-phosphate : phosphate antiporter (periplasm), encoded by WP_014412085.1.
- Glycerol [cytosol] <=> Glycerol [periplasm]. Glycerol transport via channel (periplasm), spontaneous (no gene).
- Guanosine [periplasm] + H+ [periplasm] => Guanosine [cytosol] + H+ [cytosol]. Guanosine transport in via proton symport (periplasm), no gene assigned.
- H2O [periplasm] <=> H2O [cytosol]. H2O transport via diffusion (periplasm), spontaneous (no gene).
- H+ [periplasm] + L-Isoleucine [periplasm] <=> H+ [cytosol] + L-Isoleucine [cytosol]. L-isoleucine reversible transport via proton symport (periplasm), no gene assigned.
- ATP [cytosol] + H2O [cytosol] + KDO(2)-lipid IV(A) [cytosol] => ADP [cytosol] + H+ [cytosol] + Phosphate [cytosol] + KDO(2)-lipid IV(A) [periplasm]. KDO(2)-lipid IV A transport via ABC system (periplasm), encoded by WP_014412844.1 or WP_014413089.1.
- H+ [periplasm] + L-Leucine [periplasm] <=> H+ [cytosol] + L-Leucine [cytosol]. L-leucine reversible transport via proton symport (periplasm), no gene assigned.
- H+ [periplasm] + L-Lysine [periplasm] => H+ [cytosol] + L-Lysine [cytosol]. L-lysine transport in via proton symport (periplasm), no gene assigned.
- 2 H+ [periplasm] + L-Malate [periplasm] => 2 H+ [cytosol] + L-Malate [cytosol]. Malate transport via proton symport (2 H) (periplasm), encoded by WP_014413135.1.
- Methanol [periplasm] <=> Methanol [cytosol]. Methanol reversible transport via diffusion (periplasm), spontaneous (no gene).
- H+ [periplasm] + Mn2+ [periplasm] => H+ [cytosol] + Mn2+ [cytosol]. Manganese (Mn+2) transport in via proton symport (periplasm), no gene assigned.
- Formate [cytosol] + Oxalate [periplasm] <=> Oxalate [cytosol] + Formate [periplasm]. Oxalate:Formate antiporter (periplasm), no gene assigned.
- ATP [cytosol] + H2O [cytosol] + 1,2-didodecanoyl-sn-glycerol 3-phosphate [cytosol] => ADP [cytosol] + H+ [cytosol] + Phosphate [cytosol] + 1,2-didodecanoyl-sn-glycerol 3-phosphate [periplasm]. Phosphatidate transport via ABC system (n-C12:0, periplasm), encoded by WP_014412844.1 or WP_014413089.1.
- ATP [cytosol] + H2O [cytosol] + 1,2-ditetradecanoyl-sn-glycerol 3-phosphate [cytosol] => ADP [cytosol] + H+ [cytosol] + Phosphate [cytosol] + 1,2-ditetradecanoyl-sn-glycerol 3-phosphate [periplasm]. Phosphatidate transport via ABC system (n-C14:0, periplasm), encoded by WP_014412844.1 or WP_014413089.1.
- ATP [cytosol] + H2O [cytosol] + 1,2-ditetradec-7-enoyl-sn-glycerol 3-phosphate [cytosol] => ADP [cytosol] + H+ [cytosol] + Phosphate [cytosol] + 1,2-ditetradec-7-enoyl-sn-glycerol 3-phosphate [periplasm]. Phosphatidate transport via ABC system (n-C14:1, periplasm), encoded by WP_014412844.1 or WP_014413089.1.
- ATP [cytosol] + H2O [cytosol] + 1,2-dihexadecanoyl-sn-glycerol 3-phosphate [cytosol] => ADP [cytosol] + H+ [cytosol] + Phosphate [cytosol] + 1,2-dihexadecanoyl-sn-glycerol 3-phosphate [periplasm]. Phosphatidate transport via ABC system (n-C16:0, periplasm), encoded by WP_014412844.1 or WP_014413089.1.
- ATP [cytosol] + H2O [cytosol] + 1,2-dihexadec-9-enoyl-sn-glycerol 3-phosphate [cytosol] => ADP [cytosol] + H+ [cytosol] + Phosphate [cytosol] + 1,2-dihexadec-9-enoyl-sn-glycerol 3-phosphate [periplasm]. Phosphatidate transport via ABC system (n-C16:1, periplasm), encoded by WP_014412844.1 or WP_014413089.1.
- ATP [cytosol] + H2O [cytosol] + 1,2-dioctadecanoyl-sn-glycerol 3-phosphate [cytosol] => ADP [cytosol] + H+ [cytosol] + Phosphate [cytosol] + 1,2-dioctadecanoyl-sn-glycerol 3-phosphate [periplasm]. Phosphatidate transport via ABC system (n-C18:0, periplasm), encoded by WP_014412844.1 or WP_014413089.1.
- ATP [cytosol] + H2O [cytosol] + 1,2-dioctadec-11-enoyl-sn-glycerol 3-phosphate [cytosol] => ADP [cytosol] + H+ [cytosol] + Phosphate [cytosol] + 1,2-dioctadec-11-enoyl-sn-glycerol 3-phosphate [periplasm]. Phosphatidate transport via ABC system (n-C18:1, periplasm), encoded by WP_014412844.1 or WP_014413089.1.
- ATP [cytosol] + H2O [cytosol] + Phosphatidylethanolamine (didodecanoyl, n-C12:0) [cytosol] => ADP [cytosol] + H+ [cytosol] + Phosphate [cytosol] + Phosphatidylethanolamine (didodecanoyl, n-C12:0) [periplasm]. Phosphatidylethanolamine transport via ABC system (n-C12:0, periplasm), encoded by WP_014412844.1 or WP_014413089.1.
- ATP [cytosol] + H2O [cytosol] + Phosphatidylethanolamine (ditetradecanoyl, n-C14:0) [cytosol] => ADP [cytosol] + H+ [cytosol] + Phosphate [cytosol] + Phosphatidylethanolamine (ditetradecanoyl, n-C14:0) [periplasm]. Phosphatidylethanolamine transport via ABC system (n-C14:0, periplasm), encoded by WP_014412844.1 or WP_014413089.1.
- ATP [cytosol] + H2O [cytosol] + Phosphatidylethanolamine (ditetradec-7-enoyl, n-C14:1) [cytosol] => ADP [cytosol] + H+ [cytosol] + Phosphate [cytosol] + Phosphatidylethanolamine (ditetradec-7-enoyl, n-C14:1) [periplasm]. Phosphatidylethanolamine transport via ABC system (n-C14:1, periplasm), encoded by WP_014412844.1 or WP_014413089.1.
- ATP [cytosol] + H2O [cytosol] + Phosphatidylethanolamine (dihexadecanoyl, n-C16:0) [cytosol] => ADP [cytosol] + H+ [cytosol] + Phosphate [cytosol] + Phosphatidylethanolamine (dihexadecanoyl, n-C16:0) [periplasm]. Phosphatidylethanolamine transport via ABC system (n-C16:0, periplasm), encoded by WP_014412844.1 or WP_014413089.1.
- ATP [cytosol] + H2O [cytosol] + Phosphatidylethanolamine (dihexadec-9enoyl, n-C16:1) [cytosol] => ADP [cytosol] + H+ [cytosol] + Phosphate [cytosol] + Phosphatidylethanolamine (dihexadec-9enoyl, n-C16:1) [periplasm]. Phosphatidylethanolamine transport via ABC system (n-C16:1, periplasm), encoded by WP_014412844.1 or WP_014413089.1.
- ATP [cytosol] + H2O [cytosol] + Phosphatidylethanolamine (dioctadecanoyl, n-C18:0) [cytosol] => ADP [cytosol] + H+ [cytosol] + Phosphate [cytosol] + Phosphatidylethanolamine (dioctadecanoyl, n-C18:0) [periplasm]. Phosphatidylethanolamine transport via ABC system (n-C18:0, periplasm), encoded by WP_014412844.1 or WP_014413089.1.
- ATP [cytosol] + H2O [cytosol] + Phosphatidylethanolamine (dioctadec-11-enoyl, n-C18:1) [cytosol] => ADP [cytosol] + H+ [cytosol] + Phosphate [cytosol] + Phosphatidylethanolamine (dioctadec-11-enoyl, n-C18:1) [periplasm]. Phosphatidylethanolamine transport via ABC system (n-C18:1, periplasm), encoded by WP_014412844.1 or WP_014413089.1.
- ATP [cytosol] + H2O [cytosol] + Phosphatidylglycerol (didodecanoyl, n-C12:0) [cytosol] => ADP [cytosol] + H+ [cytosol] + Phosphate [cytosol] + Phosphatidylglycerol (didodecanoyl, n-C12:0) [periplasm]. Phosphatidylglycerol transport via ABC system (n-C12:0, periplasm), encoded by WP_014412844.1 or WP_014413089.1.
- ATP [cytosol] + H2O [cytosol] + Phosphatidylglycerol (ditetradecanoyl, n-C14:0) [cytosol] => ADP [cytosol] + H+ [cytosol] + Phosphate [cytosol] + Phosphatidylglycerol (ditetradecanoyl, n-C14:0) [periplasm]. Phosphatidylglycerol transport via ABC system (n-C14:0, periplasm), encoded by WP_014412844.1 or WP_014413089.1.
- ATP [cytosol] + H2O [cytosol] + Phosphatidylglycerol (ditetradec-7-enoyl, n-C14:1) [cytosol] => ADP [cytosol] + H+ [cytosol] + Phosphate [cytosol] + Phosphatidylglycerol (ditetradec-7-enoyl, n-C14:1) [periplasm]. Phosphatidylglycerol transport via ABC system (n-C14:1, periplasm), encoded by WP_014412844.1 or WP_014413089.1.
- ATP [cytosol] + H2O [cytosol] + Phosphatidylglycerol (dihexadecanoyl, n-C16:0) [cytosol] => ADP [cytosol] + H+ [cytosol] + Phosphate [cytosol] + Phosphatidylglycerol (dihexadecanoyl, n-C16:0) [periplasm]. Phosphatidylglycerol transport via ABC system (n-C16:0, periplasm), encoded by WP_014412844.1 or WP_014413089.1.
- ATP [cytosol] + H2O [cytosol] + Phosphatidylglycerol (dihexadec-9-enoyl, n-C16:1) [cytosol] => ADP [cytosol] + H+ [cytosol] + Phosphate [cytosol] + Phosphatidylglycerol (dihexadec-9-enoyl, n-C16:1) [periplasm]. Phosphatidylglycerol transport via ABC system (n-C16:1, periplasm), encoded by WP_014412844.1 or WP_014413089.1.
- ATP [cytosol] + H2O [cytosol] + Phosphatidylglycerol (dioctadecanoyl, n-C18:0) [cytosol] => ADP [cytosol] + H+ [cytosol] + Phosphate [cytosol] + Phosphatidylglycerol (dioctadecanoyl, n-C18:0) [periplasm]. Phosphatidylglycerol transport via ABC system (n-C18:0, periplasm), encoded by WP_014412844.1 or WP_014413089.1.
- ATP [cytosol] + H2O [cytosol] + Phosphatidylglycerol (dioctadec-11-enoyl, n-C18:1) [cytosol] => ADP [cytosol] + H+ [cytosol] + Phosphate [cytosol] + Phosphatidylglycerol (dioctadec-11-enoyl, n-C18:1) [periplasm]. Phosphatidylglycerol transport via ABC system (n-C18:1, periplasm), encoded by WP_014412844.1 or WP_014413089.1.
- ATP [cytosol] + H2O [cytosol] + Phosphatidylglycerophosphate (didodecanoyl, n-C12:0) [cytosol] => ADP [cytosol] + H+ [cytosol] + Phosphate [cytosol] + Phosphatidylglycerophosphate (didodecanoyl, n-C12:0) [periplasm]. Phosphatidylglycerophosphate transport via ABC system (n-C12:0, periplasm), encoded by WP_014412844.1 or WP_014413089.1.
- ATP [cytosol] + H2O [cytosol] + Phosphatidylglycerophosphate (ditetradecanoyl, n-C14:0) [cytosol] => ADP [cytosol] + H+ [cytosol] + Phosphate [cytosol] + Phosphatidylglycerophosphate (ditetradecanoyl, n-C14:0) [periplasm]. Phosphatidylglycerophosphate transport via ABC system (n-C14:0, periplasm), encoded by WP_014412844.1 or WP_014413089.1.
- ATP [cytosol] + H2O [cytosol] + Phosphatidylglycerophosphate (ditetradec-7-enoyl, n-C14:1) [cytosol] => ADP [cytosol] + H+ [cytosol] + Phosphate [cytosol] + Phosphatidylglycerophosphate (ditetradec-7-enoyl, n-C14:1) [periplasm]. Phosphatidylglycerophosphate transport via ABC system (n-C14:1, periplasm), encoded by WP_014412844.1 or WP_014413089.1.
- ATP [cytosol] + H2O [cytosol] + Phosphatidylglycerophosphate (dihexadecanoyl, n-C16:0) [cytosol] => ADP [cytosol] + H+ [cytosol] + Phosphate [cytosol] + Phosphatidylglycerophosphate (dihexadecanoyl, n-C16:0) [periplasm]. Phosphatidylglycerophosphate transport via ABC system (n-C16:0, periplasm), encoded by WP_014412844.1 or WP_014413089.1.
- ATP [cytosol] + H2O [cytosol] + Phosphatidylglycerophosphate (dihexadec-9-enoyl, n-C16:1) [cytosol] => ADP [cytosol] + H+ [cytosol] + Phosphate [cytosol] + Phosphatidylglycerophosphate (dihexadec-9-enoyl, n-C16:1) [periplasm]. Phosphatidylglycerophosphate transport via ABC system (n-C16:1, periplasm), encoded by WP_014412844.1 or WP_014413089.1.
- ATP [cytosol] + H2O [cytosol] + Phosphatidylglycerophosphate (dioctadecanoyl, n-C18:0) [cytosol] => ADP [cytosol] + H+ [cytosol] + Phosphate [cytosol] + Phosphatidylglycerophosphate (dioctadecanoyl, n-C18:0) [periplasm]. Phosphatidylglycerophosphate transport via ABC system (n-C18:0, periplasm), encoded by WP_014412844.1 or WP_014413089.1.
- ATP [cytosol] + H2O [cytosol] + Phosphatidylglycerophosphate (dioctadec-11-enoyl, n-C18:1) [cytosol] => ADP [cytosol] + H+ [cytosol] + Phosphate [cytosol] + Phosphatidylglycerophosphate (dioctadec-11-enoyl, n-C18:1) [periplasm]. Phosphatidylglycerophosphate transport via ABC system (n-C18:1, periplasm), encoded by WP_014412844.1 or WP_014413089.1.
- H+ [periplasm] + L-Proline [periplasm] <=> H+ [cytosol] + L-Proline [cytosol]. L-proline reversible transport via proton symport (periplasm), encoded by WP_014412147.1 or WP_014412190.1.
- ATP [cytosol] + H2O [cytosol] + Salmochelin-S4 [cytosol] => ADP [cytosol] + H+ [cytosol] + Phosphate [cytosol] + Salmochelin-S4 [periplasm]. Salmochelin S4 transport via ABC system periplasm, encoded by WP_014412936.1.
- H+ [periplasm] + 4-Hydroxybenzoate [periplasm] <=> 4-Hydroxybenzoate [cytosol] + H+ [cytosol]. UHBZ1t LPAREN pp RPAREN, no gene assigned.
- H+ [periplasm] + L-Valine [periplasm] <=> H+ [cytosol] + L-Valine [cytosol]. L-valine reversible transport via proton symport (periplasm), no gene assigned.
- Citrate [cytosol] + H+ [periplasm] => H+ [cytosol] + Citrate [periplasm]. Citrate transport out via proton antiport (periplasm), no gene assigned.
- Citrate [periplasm] + H+ [periplasm] => Citrate [cytosol] + H+ [cytosol]. CITt kt, encoded by WP_081482393.1.
- D-Carnitine [periplasm] + H+ [periplasm] <=> D-Carnitine [cytosol] + H+ [cytosol]. D-carnitine outward transport (H+ antiport), encoded by WP_014412147.1 or WP_014412190.1.
- D-Carnitine [cytosol] + L-Carnitine [periplasm] => L-Carnitine [cytosol] + D-Carnitine [periplasm]. L-carnitine/D-carnitine antiporter (periplasm), no gene assigned.
- 2 H+ [periplasm] + Succinate [periplasm] => 2 H+ [cytosol] + Succinate [cytosol]. Succinate transport via proton symport (2 H) (periplasm), encoded by WP_014413135.1.
- Succinate [cytosol] + H+ [periplasm] => H+ [cytosol] + Succinate [periplasm]. Succinate transport out via proton antiport (periplasm), no gene assigned.

Subsystem: Transport, Inner Membrane